Organism: Methanoculleus bourgensis MS2. Proteins placed by automatic annotation (unreviewed entries).

Sub-pathway: FAD from FMN
Step 1 of 1: FAD synthase (EC 2.7.7.2). Genes: taqD (BN140_2402, I7L199)
  FMN + ATP + H(+) = FAD + diphosphate [RHEA:17237]

Pathway: FAD biosynthesis (cofactor biosynthesis) in Methanoculleus bourgensis MS2.
